NAD Metabolism in Haliea salexigens DSM 19537
Subsystem of EMBL GEMs Haliea salexigens DSM 19537, a genome-scale metabolic model of Haliea salexigens DSM 19537. It holds 4 reactions and 3 genes.
The model file names no subsystems; reactions are grouped by the subsystem or pathway that their identifiers have in BiGG, VMH, KEGG or MetaCyc, so a group may be only a fragment of its pathway.

1. Nicotinate-mononucleotide adenylyltransferase, EC 6.3.5.1
   ATP + Deamino-NAD+ + L-Glutamine + H2O → AMP + L-Glutamate + H+ + NAD+ + Diphosphate  (cytosol)
   Genes: G533_RS0109130 [WP_027949696_1]

2. Nicotinamide ribonucleotide phosphohydrolase, EC 3.1.3.5
   H2O + NMN → Phosphate + N Ribosylnicotinamide C11H15N2O5  (cytosol)
   Genes: G533_RS0100300 [WP_027948223_1] or sucC [WP_027948315_1]

3. Nicotinate D-ribonucleotide synthase (ATP), EC 2.7.1.173
   ATP + Nicotinate D-ribonucleoside → ADP + H+ + Nicotinate D-ribonucleotide  (cytosol)
   Genes: G533_RS0100300 [WP_027948223_1] or sucC [WP_027948315_1]

4. 5'-nucleotidase, EC 3.1.3.5
   H2O + Nicotinate D-ribonucleotide → Phosphate + Nicotinate D-ribonucleoside  (cytosol)

Genes: G533_RS0109130, G533_RS0100300, sucC